One subsystem of 16bestgem Nannochloropsis gaditana, a genome-scale metabolic model of Microchloropsis gaditana: 4 reactions and 12 genes.

reaction | equation | compartment | EC | gene rule | PMID
cystathionine gamma-synthase | O-succinyl-L-homoserine + L-cysteine <=> L-cystathionine + succinate + H+ | cytosol | - | (Naga_100004g140) or (Naga_100535g3) or (Naga_100002g102) or (Naga_100222g5) or (Naga_100535g3 and Naga_100573g3) | -
Beta-cystathionase | L-cystathionine + H2O => L-homocysteine + pyruvate + ammonium | cytosol | - | (Naga_100535g3 and Naga_100573g3) or (Naga_100019g9) or (Naga_100927g1) or (Naga_100126g2) or (Naga_100119g11) or (Naga_100002g102) or (Naga_100535g3) | -
methionine synthase | 5-methyltetrahydropteroyl tri-L-glutamate + L-homocysteine => tetrahydropteroyl tri-L-glutamate + L-methionine | cytosol | - | (Naga_100793g2 and Naga_100011g54) or (Naga_100011g54) or (Naga_100793g2) or (Naga_100122g16) | -
methionine synthase | a 5-methyltetrahydrofolate + L-homocysteine => L-methionine + a tetrahydrofolate | cytosol | - | (Naga_100122g16) or (Naga_100011g54) or (Naga_100793g2) | -

Genes: Naga_100535g3, Naga_100573g3, Naga_100019g9, Naga_100927g1, Naga_100126g2, Naga_100119g11, Naga_100002g102, Naga_100793g2, Naga_100011g54, Naga_100122g16, Naga_100004g140, Naga_100222g5

Subsystem: L-methionine biosynthesis I